Alginate biosynthesis in Methylobacterium radiotolerans JCM 2831

Class: Glycan biosynthesis. Proteins placed by automatic annotation (unreviewed entries).

Other members. Genes: Mrad2831_3552 (B1LUU3), Mrad2831_0831 (B1LYL4), Mrad2831_5619 (B1M1I1)
